Regulon: OMERI03G14760 targets
Species: Oryza meridionalis
Database: PlantRegMap
Method: promoter scan with the factor's binding motif, no further support

Genes with the motif in their promoter (336):
MED20, NCRNA_1167, NCRNA_1359, NCRNA_1913, NCRNA_370, NCRNA_381, NCRNA_41, NCRNA_435, NCRNA_445, NCRNA_509, NCRNA_545, NCRNA_6664, NCRNA_7106, NCRNA_779, NCRNA_859, NCRNA_963, OMERI01G00600, OMERI01G00620, OMERI01G01750, OMERI01G02620, OMERI01G05980, OMERI01G06110, OMERI01G06600, OMERI01G06740, OMERI01G06820,
OMERI01G07390, OMERI01G09610, OMERI01G10150, OMERI01G13140, OMERI01G13240, OMERI01G13470, OMERI01G14520, OMERI01G16330, OMERI01G19290, OMERI01G19900, OMERI01G20070, OMERI01G20730, OMERI01G21730, OMERI01G22200, OMERI01G23090, OMERI01G23370, OMERI01G25910, OMERI01G27350, OMERI01G28010, OMERI01G28050, OMERI01G28460, OMERI01G29400, OMERI01G29410, OMERI01G30330, OMERI01G31410,
OMERI01G35070, OMERI01G36580, OMERI01G40720, OMERI01G41510, OMERI01G41830, OMERI02G00730, OMERI02G00930, OMERI02G00990, OMERI02G01780, OMERI02G02360, OMERI02G05210, OMERI02G07570, OMERI02G08770, OMERI02G08910, OMERI02G08970, OMERI02G09630, OMERI02G09910, OMERI02G09940, OMERI02G10320, OMERI02G11280, OMERI02G12140, OMERI02G13140, OMERI02G14810, OMERI02G14850, OMERI02G16740,
OMERI02G17070, OMERI02G18260, OMERI02G18510, OMERI02G18750, OMERI02G18790, OMERI02G18810, OMERI02G19530, OMERI02G21860, OMERI02G23920, OMERI02G24780, OMERI02G24880, OMERI02G24970, OMERI02G25860, OMERI02G26830, OMERI02G26960, OMERI02G27450, OMERI02G28040, OMERI02G28080, OMERI02G28340, OMERI02G29880, OMERI02G32760, OMERI02G33240, OMERI02G33400, OMERI02G34020, OMERI02G34580,
OMERI02G35090, OMERI02G36000, OMERI03G00100, OMERI03G00470, OMERI03G01280, OMERI03G03930, OMERI03G05260, OMERI03G07360, OMERI03G09790, OMERI03G09800, OMERI03G11590, OMERI03G11620, OMERI03G14130, OMERI03G15590, OMERI03G16850, OMERI03G17840, OMERI03G19980, OMERI03G21060, OMERI03G22150, OMERI03G25270, OMERI03G25290, OMERI03G25490, OMERI03G25770, OMERI03G27330, OMERI03G27630,
OMERI03G29360, OMERI03G29580, OMERI03G29940, OMERI03G31130, OMERI03G31230, OMERI03G31550, OMERI03G32350, OMERI03G32450, OMERI03G33480, OMERI03G35870, OMERI03G36770, OMERI03G37620, OMERI03G38240, OMERI04G02620, OMERI04G03390, OMERI04G03480, OMERI04G04330, OMERI04G04430, OMERI04G06990, OMERI04G07940, OMERI04G08560, OMERI04G08710, OMERI04G08760, OMERI04G13080, OMERI04G15110,
OMERI04G15560, OMERI04G15900, OMERI04G17500, OMERI04G17920, OMERI04G18720, OMERI04G21840, OMERI04G25100, OMERI05G00580, OMERI05G02600, OMERI05G02790, OMERI05G03940, OMERI05G04440, OMERI05G05970, OMERI05G06450, OMERI05G06570, OMERI05G06660, OMERI05G06720, OMERI05G07190, OMERI05G07790, OMERI05G07820, OMERI05G09420, OMERI05G10950, OMERI05G11340, OMERI05G12060, OMERI05G12650,
OMERI05G15870, OMERI05G17270, OMERI05G18640, OMERI05G18790, OMERI05G20020, OMERI05G20050, OMERI05G20060, OMERI05G20120, OMERI05G20570, OMERI05G20880, OMERI05G22690, OMERI05G23500, OMERI05G23900, OMERI06G00110, OMERI06G00870, OMERI06G01040, OMERI06G04950, OMERI06G05460, OMERI06G07260, OMERI06G07860, OMERI06G08440, OMERI06G09040, OMERI06G09690, OMERI06G09850, OMERI06G10840,
OMERI06G11980, OMERI06G12130, OMERI06G12590, OMERI06G12600, OMERI06G13170, OMERI06G13950, OMERI06G14010, OMERI06G15110, OMERI06G15140, OMERI06G15190, OMERI06G16550, OMERI06G16960, OMERI06G17970, OMERI06G19320, OMERI06G22090, OMERI06G23330, OMERI06G24180, OMERI06G24640, OMERI06G24900, OMERI06G26090, OMERI06G27400, OMERI07G01230, OMERI07G01590, OMERI07G03110, OMERI07G03140,
OMERI07G03390, OMERI07G03650, OMERI07G03950, OMERI07G04090, OMERI07G04660, OMERI07G05530, OMERI07G06280, OMERI07G06650, OMERI07G06700, OMERI07G07490, OMERI07G07910, OMERI07G08850, OMERI07G10040, OMERI07G10180, OMERI07G12140, OMERI07G12340, OMERI07G14020, OMERI07G14930, OMERI07G16380, OMERI07G16570, OMERI07G17600, OMERI07G18070, OMERI07G18360, OMERI07G19380, OMERI07G19820,
OMERI07G20100, OMERI07G20810, OMERI07G22440, OMERI07G23170, OMERI07G23270, OMERI08G03230, OMERI08G06070, OMERI08G06190, OMERI08G07030, OMERI08G08850, OMERI08G08870, OMERI08G09830, OMERI08G10010, OMERI08G12340, OMERI08G15560, OMERI08G15870, OMERI08G16280, OMERI08G17340, OMERI08G18730, OMERI09G01000, OMERI09G01030, OMERI09G01040, OMERI09G01380, OMERI09G03440, OMERI09G04930,
OMERI09G05970, OMERI09G06740, OMERI09G09390, OMERI09G09400, OMERI09G12940, OMERI09G14880, OMERI09G14920, OMERI10G00400, OMERI10G00440, OMERI10G00620, OMERI10G00680, OMERI10G00720, OMERI10G01780, OMERI10G03120, OMERI10G03730, OMERI10G04110, OMERI10G04510, OMERI10G07130, OMERI10G08420, OMERI10G08940, OMERI10G09530, OMERI10G12210, OMERI10G12380, OMERI10G12710, OMERI10G15220,
OMERI11G01580, OMERI11G02090, OMERI11G02330, OMERI11G02610, OMERI11G05010, OMERI11G05580, OMERI11G05770, OMERI11G06680, OMERI11G07180, OMERI11G08490, OMERI11G09720, OMERI11G13660, OMERI11G13670, OMERI11G15490, OMERI11G16550, OMERI11G17160, OMERI11G17570, OMERI12G05680, OMERI12G06000, OMERI12G06460, OMERI12G09100, OMERI12G09880, OMERI12G12970, OMERI12G13080, TRNA_101,
TRNA_106, TRNA_122, TRNA_268, TRNA_277, TRNA_278, TRNA_289, TRNA_299, TRNA_342, TRNA_36, TRNA_52, TRNA_64
